Organism: Zea mays NC350
Source: MaizeGDB_E2P2_NC350 E2P2 pathway table (computationally predicted pathway/genome database)

Reactions in order:
1. L-arginine + H+ => agmatine + CO2 (EC 4.1.1.19; location: periplasm (sensu Gram-negative Bacteria), cytosol)
   enzyme: arginine decarboxylase, encoded by Zm00036ab066420, Zm00036ab190840, Zm00036ab389270, Zm00036ab405670, Zm00036ab431940
2. H2O + agmatine => ammonium + N-carbamoylputrescine (EC 3.5.3.12)
   enzyme: agmatine deiminase, encoded by Zm00036ab437270
3. 2 H+ + N-carbamoylputrescine + H2O => putrescine + CO2 + ammonium (EC 3.5.1.53)
   enzyme: N-carbamoylputrescine amidase, encoded by Zm00036ab248800

Genes (7): Zm00036ab066420, Zm00036ab190840, Zm00036ab389270, Zm00036ab405670, Zm00036ab431940, Zm00036ab437270, Zm00036ab248800

The pathway described above is: putrescine biosynthesis II

Identifier: PWY-43
Pathway class: Putrescine Biosynthesis
Part of: superpathway of polyamine biosynthesis II
Linked pathways: putrescine -> spermidine biosynthesis I
Evidence in the reference record: computational

Summary (from the reference record of this pathway):
General Information: The polyamines (the most common of which are putrescine, spermidine and spermine) are a group of positively charged organic polycations that are involved in many biological processes, including binding to nucleic acids, stabilizing membranes, and stimulating several enzymes. In plants, polyamines have been involved in senescence and morphogenesis [PMID 11537482]. Their specific molecular functions in vivo are however not yet fully understood. putrescine and spermidine are found in all life forms, and spermine is found mostly in eukaryotes. putrescine is formed from L-arginine by arginine decarboxylase (ADC) (this pathway or, putatively, via putrescine biosynthesis I). [Note: putrescine can also be formed directly from L-ornithine by ornithine decarboxylase (ODC; EC 4.1.1.7). However, it has been shown in the literature that Arabidopsis thaliana most likely lacks enzymes catalyzing reaction EC 4.1.1.17 [PMID 11576438] (but is present in other plant species).] There are two flavors of the ADC pathway. In both cases L-arginine is first converted to agmatine by a biosynthetic arginine decarboxylase. However, in enterobacteria and mycobacteria agmatine is converted directly to putrescine by the enzyme agmatinase (this pathway), while in higher plants, Pseudomonas spp., Aeromonas spp., and lactic bacteria, agmatine is first hydrolyzed by agmatine deiminase into N-carbamoylputrescine and ammonia, and putrescine is formed by removal of the ureido group from N-carbamoylputrescine by the enzyme N-carbamoylputrescine amidohydrolase (this pathway).
